Organism: Paraburkholderia aromaticivorans. Proteins placed by automatic annotation (unreviewed entries).

Member: carnitine 3-dehydrogenase (EC 1.1.1.108). Genes: CJU94_25140 (A0A248VR41)
  carnitine + NAD(+) = 3-dehydrocarnitine + NADH + H(+) [RHEA:19265]

Pathway: carnitine metabolism (amine and polyamine metabolism) in Paraburkholderia aromaticivorans.
